EMBL GEMs Legionella wadsworthii DSM 21896 ATCC 33877: PHAs Metabolism
Organism: Legionella wadsworthii DSM 21896 ATCC 33877
24 reactions and 3 genes.
The model file names no subsystems; reactions are grouped by the subsystem or pathway that their identifiers have in BiGG, VMH, KEGG or MetaCyc, so a group may be only a fragment of its pathway.

reaction | equation | compartment | EC | gene rule | PMID
3 Hydroxyacyl ACPCoA Transacylase | (R)-3-Hydroxydecanoyl-[acyl-carrier protein] + CoA <-> Acyl carrier protein + (R)-Hydroxydecanoyl-CoA | cytosol | - | - | -
3 Hydroxyacyl ACPCoA Transacylase | (R)-3-Hydroxydodecanoyl-[acyl-carrier protein] + CoA <-> Acyl carrier protein + (R)-3-Hydroxydodecanoyl-CoA | cytosol | - | - | -
3 Hydroxyacyl ACPCoA Transacylase | (R)-3-Hydroxytetradecanoyl-[acyl-carrier protein] + CoA <-> Acyl carrier protein + (R)-3-hydroxytetradecanoyl-coa | cytosol | - | - | -
3 Hydroxyacyl ACPCoA Transacylase | (R)-3-Hydroxyhexanoyl-[acyl-carrier protein] + CoA <-> Acyl carrier protein + (R)-Hydroxyhexanoyl-CoA | cytosol | - | - | -
3 Hydroxyacyl ACPCoA Transacylase | (R)-3-Hydroxyoctanoyl-[acyl-carrier protein] + CoA <-> Acyl carrier protein + (R)-Hydroxyoctanoyl-CoA | cytosol | - | - | -
PHAPC80 | (R)-Hydroxyoctanoyl-CoA + Medium-chain length Polyhydroxyalkanoate growing. -> CoA + C8:0-Medium-chain length Polyhydroxyalkanoate. | cytosol | - | WP_031563634.1 or WP_031566186.1 | -
DPHAPC80 | CoA + C8:0-Medium-chain length Polyhydroxyalkanoate. -> (R)-Hydroxyoctanoyl-CoA + Medium-chain length Polyhydroxyalkanoate growing. | cytosol | - | - | -
3R  3 Hydroxyacyl CoANADP oxidoreductase | 3-Oxooctanoyl-CoA + H+ + NADPH <-> NADP+ + (R)-Hydroxyoctanoyl-CoA | cytosol | 1.1.1.36 | WP_031565521.1 | -
PHAPC100 | (R)-Hydroxydecanoyl-CoA + Medium-chain length Polyhydroxyalkanoate growing. -> CoA + C10:0-Medium-chain length Polyhydroxyalkanoate. | cytosol | - | WP_031563634.1 or WP_031566186.1 | -
DPHAPC100 | CoA + C10:0-Medium-chain length Polyhydroxyalkanoate. -> (R)-Hydroxydecanoyl-CoA + Medium-chain length Polyhydroxyalkanoate growing. | cytosol | - | - | -
3R  3 Hydroxyacyl CoANADP oxidoreductase | 3-Oxodecanoyl-CoA + H+ + NADPH <-> NADP+ + (R)-Hydroxydecanoyl-CoA | cytosol | 1.1.1.36 | WP_031565521.1 | -
PHAPC120 | (R)-3-Hydroxydodecanoyl-CoA + Medium-chain length Polyhydroxyalkanoate growing. -> CoA + C12:0-Medium-chain length Polyhydroxyalkanoate. | cytosol | - | WP_031563634.1 or WP_031566186.1 | -
DPHAPC120 | CoA + C12:0-Medium-chain length Polyhydroxyalkanoate. -> (R)-3-Hydroxydodecanoyl-CoA + Medium-chain length Polyhydroxyalkanoate growing. | cytosol | - | - | -
R  Hydroxyacyl CoANADP oxidoreductase | 3-Oxododecanoyl-CoA + H+ + NADPH <-> NADP+ + (R)-3-Hydroxydodecanoyl-CoA | cytosol | - | WP_031565521.1 | -
PHAPC121 | (R)-Hydroxydodecanoyl-5-en-CoA + Medium-chain length Polyhydroxyalkanoate growing. -> CoA + C12:1-Medium-chain length Polyhydroxyalkanoate. | cytosol | - | WP_031563634.1 or WP_031566186.1 | -
DPHAPC121 | CoA + C12:1-Medium-chain length Polyhydroxyalkanoate. -> (R)-Hydroxydodecanoyl-5-en-CoA + Medium-chain length Polyhydroxyalkanoate growing. | cytosol | - | - | -
PHAPC140 | (R)-3-hydroxytetradecanoyl-coa + Medium-chain length Polyhydroxyalkanoate growing. -> CoA + C14:0-Medium-chain length Polyhydroxyalkanoate. | cytosol | - | WP_031563634.1 or WP_031566186.1 | -
DPHAPC140 | CoA + C14:0-Medium-chain length Polyhydroxyalkanoate. -> (R)-3-hydroxytetradecanoyl-coa + Medium-chain length Polyhydroxyalkanoate growing. | cytosol | - | - | -
3R  3 Hydroxyacyl CoANADP oxidoreductase | 3-Oxotetradecanoyl-CoA + H+ + NADPH <-> NADP+ + (R)-3-hydroxytetradecanoyl-coa | cytosol | 1.1.1.36 | WP_031565521.1 | -
PHAPC141 | (R)-3-hydroxy-cis-myristol-7-eoyl-CoA + Medium-chain length Polyhydroxyalkanoate growing. -> CoA + C14:1-Medium-chain length Polyhydroxyalkanoate. | cytosol | - | WP_031563634.1 or WP_031566186.1 | -
DPHAPC141 | CoA + C14:1-Medium-chain length Polyhydroxyalkanoate. -> (R)-3-hydroxy-cis-myristol-7-eoyl-CoA + Medium-chain length Polyhydroxyalkanoate growing. | cytosol | - | - | -
PHAPC60 | (R)-Hydroxyhexanoyl-CoA + Medium-chain length Polyhydroxyalkanoate growing. -> CoA + C6:0-Medium-chain length Polyhydroxyalkanoate | cytosol | - | WP_031563634.1 or WP_031566186.1 | -
DPHAPC60 | CoA + C6:0-Medium-chain length Polyhydroxyalkanoate -> (R)-Hydroxyhexanoyl-CoA + Medium-chain length Polyhydroxyalkanoate growing. | cytosol | - | - | -
3R  3 Hydroxyacyl CoANADP oxidoreductase | 3-Oxohexanoyl-CoA + H+ + NADPH <-> NADP+ + (R)-Hydroxyhexanoyl-CoA | cytosol | 1.1.1.36 | WP_031565521.1 | -

Genes: WP_031563634.1, WP_031566186.1, WP_031565521.1